Organism: Dokdonella koreensis DS-123, genome GCF_001632775.1 (Gammaproteobacteria); 9 of 10 orthologous groups of one pathway present.

- PyrB, Asparta (COG0540; Hte carbamoyltransferase, catalytic subunit): I596_RS03730 (WP_067644386.1, 313 aa)
- AllB, Dihydroorotase (COG0044; EC 3.5.2.3): I596_RS06105 (WP_067645512.1, 444 aa)
- PyrD, Dihydroorotate dehydrogenase (COG0167; EC 1.3.5.2): I596_RS02865 (WP_067643908.1, 356 aa)
- PyrE, Orotate phosphoribosyltransferase (COG0461; EC 2.4.2.10): I596_RS17125 (WP_067650748.1, 213 aa)
- PyrF, Orotidine-5'-phosphate decarboxylase (COG0284; EC 4.1.1.23): I596_RS02930 (WP_067643945.1, 274 aa)
- Adk, Adenylate kinase (COG0563; EC 2.7.4.3): I596_RS03595 (WP_067644315.1, 187 aa)
- PyrH, Uridylate kinase (COG0528; EC 2.7.4.22): I596_RS09025 (WP_067646692.1, 241 aa)
- Ndk, Nucleoside diphosphate kinase (COG0105; EC 2.7.4.6): I596_RS06340 (WP_067645583.1, 141 aa)
- PyrG, CTP synthase (UTP-ammonia lyase) (COG0504; EC 6.3.4.2): I596_RS07655 (WP_067646049.1, 556 aa)
Not found in this genome: PyrC (COG0418)

Pathway or system: Pyrimidine biosynthesis.
